# Protein modification > phosphorylation > CMGC protein kinase superfamily > CDK protein kinase families > protein kinase (CDKF/CDK20)

Organism: Helianthus annuus
Source: MapMan bin assignment (PLAZA 5.0)

Genes assigned to this bin (1):
- HanXRQChr03g0061471

Identifier: 18.4.3.1.6
Parent bin: Protein modification > phosphorylation > CMGC protein kinase superfamily > CDK protein kinase families
